# Biotin metabolism - Fervidicoccus fontis
KEGG pathway ffo00780
Organism: Fervidicoccus fontis (Prokaryotes > Archaea > Thermoproteota > Fervidicoccus)
The steps and any description are KEGG's general ones. This genome's genes are matched to them by orthology.
Class: Metabolism > Metabolism of cofactors and vitamins

Reactions:
  3-Ketoglutaryl-[acp] methyl ester => 3-Hydroxyglutaryl-[acp] methyl ester. 3-Ketoglutaryl-[acp] methyl ester + NADPH + H+ <=> 3-Hydroxyglutaryl-[acp] methyl ester + NADP+ (R10116, EC 1.1.1.100). Catalysed by 3-oxoacyl-[acyl-carrier protein] reductase: FFONT_0832, FFONT_0405, FFONT_1065.
  3-Ketopimeloyl-[acp] methyl ester => 3-Hydroxypimeloyl-[acp] methyl ester. 3-Ketopimeloyl-[acp] methyl ester + NADPH + H+ <=> 3-Hydroxypimeloyl-[acp] methyl ester + NADP+ (R10120, EC 1.1.1.100). Catalysed by 3-oxoacyl-[acyl-carrier protein] reductase: FFONT_0832, FFONT_0405, FFONT_1065.
  Biotin => Biotinyl-5'-AMP. ATP + Biotin <=> Diphosphate + Biotinyl-5'-AMP (R01074, EC 6.3.4.15). Catalysed by BirA family transcriptional regulator, biotin operon repressor / biotin---[acetyl-CoA-carboxylase] ligase: FFONT_0246.
  Biotinyl-5'-AMP => Holo-[carboxylase]. Biotinyl-5'-AMP + Apo-[carboxylase] <=> AMP + Holo-[carboxylase] (R05145, EC 6.3.4.15). Catalysed by BirA family transcriptional regulator, biotin operon repressor / biotin---[acetyl-CoA-carboxylase] ligase: FFONT_0246.
